# Coenzyme metabolism > iron-sulfur cluster assembly machinery > plastid-to-cytosol iron-sulfur cluster transfer > transfer factor (NEET)

Organism: Daucus carota
Source: MapMan bin assignment (PLAZA 5.0)

Genes assigned to this bin (1):
- DCAR_018131

Identifier: 7.11.4.1
Parent bin: Coenzyme metabolism > iron-sulfur cluster assembly machinery > plastid-to-cytosol iron-sulfur cluster transfer
